Organism: Digitaria exilis
Source: MapMan bin assignment (PLAZA 5.0)

Genes assigned to this bin (5):
Dexi5B01G0038470 Dexi9B01G0012550 Dexi9B01G0012070 Dexi9A01G0015860 Dexi5A01G0038710

MapMan bin: Cell cycle organisation > organellar DNA replication > single-stranded DNA (ssDNA) maintenance > ssDNA-binding protein (OSB)
Identifier: 13.5.5.2
Parent bin: Cell cycle organisation > organellar DNA replication > single-stranded DNA (ssDNA) maintenance
